Organism: Kosakonia arachidis. Proteins placed by automatic annotation (unreviewed entries).

Sub-pathway: D-glyceraldehyde 3-phosphate and glycerone phosphate from D-glucose
Step 2 of 4: glucose-6-phosphate isomerase (EC 5.3.1.9). Genes: pgi (SAMN05192562_10317, A0A1I7BY32)
  alpha-D-glucose 6-phosphate = beta-D-fructose 6-phosphate [RHEA:11816]
Step 3 of 4: 6-phosphofructokinase (EC 2.7.1.11). Genes: pfkA (SAMN05192562_10940, A0A1I7E308)
  beta-D-fructose 6-phosphate + ATP = beta-D-fructose 1,6-bisphosphate + ADP + H(+) [RHEA:16109]
Step 4 of 4: fructose-bisphosphate aldolase (EC 4.1.2.13). Genes: SAMN05192562_102384 (A0A1I7B8E1)
  beta-D-fructose 1,6-bisphosphate = D-glyceraldehyde 3-phosphate + dihydroxyacetone phosphate [RHEA:14729]

Sub-pathway: D-glyceraldehyde 3-phosphate from glycerone phosphate
Step 1 of 1: triose-phosphate isomerase (EC 5.3.1.1). Genes: tpiA (SAMN05192562_10936, A0A1I7E2X9)
  D-glyceraldehyde 3-phosphate = dihydroxyacetone phosphate [RHEA:18585]

Sub-pathway: pyruvate from D-glyceraldehyde 3-phosphate
Step 2 of 5: phosphoglycerate kinase (EC 2.7.2.3). Genes: pgk (SAMN05192562_102385, A0A1I7B8K6)
  (2R)-3-phosphoglycerate + ATP = (2R)-3-phospho-glyceroyl phosphate + ADP [RHEA:14801]
Step 3 of 5: phosphoglycerate mutase (2,3-diphosphoglycerate-dependent) (EC 5.4.2.11); phosphoglycerate mutase (2,3-diphosphoglycerate-independent) (EC 5.4.2.12). Genes: gpmA (SAMN05192562_101575, A0A1I6YJR3), gpmB (SAMN05192562_103495, A0A1I7CEP2), gpmI (SAMN05192562_105140, A0A1I7DIU3)
  (2R)-2-phosphoglycerate = (2R)-3-phosphoglycerate [RHEA:15901]
Step 4 of 5: phosphopyruvate hydratase (EC 4.2.1.11). Genes: eno (SAMN05192562_10136, A0A1I6XJE1), eno (SAMN05192562_103125, A0A1I7C1F4)
  (2R)-2-phosphoglycerate = phosphoenolpyruvate + H2O [RHEA:10164]
Step 5 of 5: pyruvate kinase (EC 2.7.1.40). Genes: SAMN05192562_1011129 (A0A1I6ZFD2), SAMN05192562_104521 (A0A1I7D803)
  pyruvate + ATP = phosphoenolpyruvate + ADP + H(+) [RHEA:18157]

Pathway: glycolysis (carbohydrate degradation) in Kosakonia arachidis.
